Tetrahydrofolate interconversion in Halalkaliarchaeum desulfuricum

Class: One-carbon metabolism. Proteins placed by automatic annotation (unreviewed entries).

Member: glycine hydroxymethyltransferase (EC 2.1.2.1). Genes: glyA (AArcSl_1003, A0A343THR9), glyA2 (AArcSl_2521, A0A343TM20)
  (6R)-5,10-methylene-5,6,7,8-tetrahydrofolate + glycine + H2O = (6S)-5,6,7,8-tetrahydrofolate + L-serine [RHEA:15481]
Member: formate--tetrahydrofolate ligase (EC 6.3.4.3). Genes: fhs (AArcSl_0467, A0A343TG98)
  (6S)-5,6,7,8-tetrahydrofolate + formate + ATP = (6R)-10-formyltetrahydrofolate + ADP + phosphate [RHEA:20221]
Member: methenyltetrahydrofolate cyclohydrolase (EC 3.5.4.9); methylenetetrahydrofolate dehydrogenase (NADP(+)) (EC 1.5.1.5). Genes: folD (AArcSl_0469, A0A343TGA0)
  (6R)-5,10-methenyltetrahydrofolate + H2O = (6R)-10-formyltetrahydrofolate + H(+) [RHEA:23700]
  (6R)-5,10-methylene-5,6,7,8-tetrahydrofolate + NADP(+) = (6R)-5,10-methenyltetrahydrofolate + NADPH [RHEA:22812]
Other members. Genes: metF (AArcSl_0463, A0A343TG94), metF2 (AArcSl_2166, A0A343TL19)
